Protein modification > phosphorylation > TKL protein kinase superfamily > MLK protein kinase families
Solanum tuberosum, MapMan bin assignment (PLAZA 5.0)

Identifier: 18.4.1.31
Parent bin: Protein modification > phosphorylation > TKL protein kinase superfamily
Child terms with annotated genes: Protein modification > phosphorylation > TKL protein kinase superfamily > MLK protein kinase families > protein kinase (MLK-I) (3); Protein modification > phosphorylation > TKL protein kinase superfamily > MLK protein kinase families > protein kinase (MLK-II) (1); Protein modification > phosphorylation > TKL protein kinase superfamily > MLK protein kinase families > protein kinase (MLK-PP2C) (1)

Protein modification > phosphorylation > TKL protein kinase superfamily > MLK protein kinase families > protein kinase (MLK-I) (3):
- LOC102599858 (mitogen-activated protein kinase kinase kinase 7-like)
- LOC102598026 (serine/threonine-protein kinase PLK4-like)
- LOC102588259 (uncharacterized LOC102588259)

Protein modification > phosphorylation > TKL protein kinase superfamily > MLK protein kinase families > protein kinase (MLK-II) (1):
- LOC102602127 (E3 ubiquitin-protein ligase KEG)

Protein modification > phosphorylation > TKL protein kinase superfamily > MLK protein kinase families > protein kinase (MLK-PP2C) (1):
- LOC107061248 (protein kinase and PP2C-like domain-containing protein)
